One subsystem of EMBL GEMs Pseudothermotoga hypogea DSM 11164 NBRC 106472, a genome-scale metabolic model of Pseudothermotoga hypogea DSM 11164 NBRC 106472: 84 reactions and 13 genes.
The model file names no subsystems; reactions are grouped by the subsystem or pathway that their identifiers have in BiGG, VMH, KEGG or MetaCyc, so a group may be only a fragment of its pathway.

1. 2-acyl-glycerophospho-ethanolamine acyltransferase (n-C16:0), EC 2.3.1.40
   2-Acyl-sn-glycero-3-phosphoethanolamine (n-C16:0) + ATP + Hexadecanoate (n-C16:0) → AMP + Phosphatidylethanolamine (dihexadecanoyl, n-C16:0) + Diphosphate  (cytosol)

2. Acyl-(acyl carrier protein):phosphate acyltransferase (C12:0)
   Dodecanoyl-ACP (n-C12:0ACP) + H+ + Phosphate → Acyl carrier protein + Dodecanoly-phosphate (n-C12:0)  (cytosol)
   Genes: WP_031503427.1 or (WP_031503427.1 and WP_031503970.1)

3. Acyl-phosphate:glycerol-3-phosphate acyltransferase (C12:0)
   Dodecanoly-phosphate (n-C12:0) + Glycerol 3-phosphate → 1-dodecanoyl-sn-glycerol 3-phosphate + H+ + Phosphate  (cytosol)
   Genes: WP_031504560.1

4. 1-tetradecanoyl-sn-glycerol 3-phosphate O-acyltransferase (n-C12:0), EC 2.3.1.51
   1-dodecanoyl-sn-glycerol 3-phosphate + Dodecanoyl-ACP (n-C12:0ACP) → Acyl carrier protein + 1,2-didodecanoyl-sn-glycerol 3-phosphate  (cytosol)

5. CDP-diacylglycerol synthetase (n-C12:0), EC 2.7.7.41
   CTP + H+ + 1,2-didodecanoyl-sn-glycerol 3-phosphate → CDP-1,2-didodecanoylglycerol + Diphosphate  (cytosol)
   Genes: WP_031502817.1

6. Phosphatidylserine syntase (n-C12:0), EC 2.7.8.8
   CDP-1,2-didodecanoylglycerol + L-Serine → CMP + H+ + Phosphatidylserine (didodecanoyl, n-C12:0)  (cytosol)

7. Phosphatidylserine decarboxylase (n-C12:0), EC 4.1.1.65
   H+ + Phosphatidylserine (didodecanoyl, n-C12:0) → CO2 + Phosphatidylethanolamine (didodecanoyl, n-C12:0)  (cytosol)

8. Phosphatidate phosphatase (n-C12:0)
   H2O + 1,2-didodecanoyl-sn-glycerol 3-phosphate → 1,2-Diacyl-sn-glycerol (didodecanoyl, n-C12:0) + Phosphate  (cytosol)

9. Diacylglycerol kinase (n-C12:0)
   1,2-Diacyl-sn-glycerol (didodecanoyl, n-C12:0) + ATP → ADP + H+ + 1,2-didodecanoyl-sn-glycerol 3-phosphate  (cytosol)
   Genes: WP_051368908.1

10. Acyl-(acyl carrier protein):phosphate acyltransferase (C14:0)
   H+ + Myristoyl-ACP (n-C14:0ACP) + Phosphate → Acyl carrier protein + Tetradecanoyl-phosphate (n-C14:0)  (cytosol)
   Genes: WP_031503427.1 or (WP_031503427.1 and WP_031503970.1)

11. Acyl-phosphate:glycerol-3-phosphate acyltransferase (C14:0)
   Glycerol 3-phosphate + Tetradecanoyl-phosphate (n-C14:0) → 1-tetradecanoyl-sn-glycerol 3-phosphate + H+ + Phosphate  (cytosol)
   Genes: WP_031504560.1

12. 1-tetradecanoyl-sn-glycerol 3-phosphate O-acyltransferase (n-C14:0), EC 2.3.1.51
   1-tetradecanoyl-sn-glycerol 3-phosphate + Myristoyl-ACP (n-C14:0ACP) → Acyl carrier protein + 1,2-ditetradecanoyl-sn-glycerol 3-phosphate  (cytosol)

13. CDP-diacylglycerol synthetase (n-C14:0), EC 2.7.7.41
   CTP + H+ + 1,2-ditetradecanoyl-sn-glycerol 3-phosphate → CDP-1,2-ditetradecanoylglycerol + Diphosphate  (cytosol)
   Genes: WP_031502817.1

14. Phosphatidylserine syntase (n-C14:0)
   CDP-1,2-ditetradecanoylglycerol + L-Serine → CMP + H+ + Phosphatidylserine (ditetradecanoyl, n-C14:0)  (cytosol)

15. Phosphatidylserine decarboxylase (n-C14:0)
   H+ + Phosphatidylserine (ditetradecanoyl, n-C14:0) → CO2 + Phosphatidylethanolamine (ditetradecanoyl, n-C14:0)  (cytosol)

16. Phosphatidate phosphatase (n-C14:0)
   H2O + 1,2-ditetradecanoyl-sn-glycerol 3-phosphate → 1,2-Diacyl-sn-glycerol (ditetradecanoyl, n-C14:0) + Phosphate  (cytosol)

17. Diacylglycerol kinase (n-C14:0)
   1,2-Diacyl-sn-glycerol (ditetradecanoyl, n-C14:0) + ATP → ADP + H+ + 1,2-ditetradecanoyl-sn-glycerol 3-phosphate  (cytosol)
   Genes: WP_051368908.1

18. Acyl-(acyl carrier protein):phosphate acyltransferase (C14:1)
   H+ + Phosphate + Cis-tetradec-7-enoyl-[acyl-carrier protein] (n-C14:1) → Acyl carrier protein + Tetradecanoyl-phosphate (n-C14:1)  (cytosol)
   Genes: WP_031503427.1 or (WP_031503427.1 and WP_031503970.1)

19. Acylphosphatase (C14:1)
   H2O + Tetradecanoyl-phosphate (n-C14:1) → 2 H+ + Phosphate + Tetradecenoate (n-C14:1)  (cytosol)

20. 2-acyl-glycerophospho-ethanolamine acyltransferase (n-C14:1)
   2-Acyl-sn-glycero-3-phosphoethanolamine (n-C14:1) + ATP + Tetradecenoate (n-C14:1) → AMP + Phosphatidylethanolamine (ditetradec-7-enoyl, n-C14:1) + Diphosphate  (cytosol)

21. Acyl-(acyl carrier protein):phosphate acyltransferase (C16:0)
   H+ + Palmitoyl-ACP (n-C16:0ACP) + Phosphate → Acyl carrier protein + Hexadecanoyl-phosphate (n-C16:0)  (cytosol)
   Genes: WP_031503427.1 or (WP_031503427.1 and WP_031503970.1)

22. Acyl-phosphate:glycerol-3-phosphate acyltransferase (C16:0)
   Glycerol 3-phosphate + Hexadecanoyl-phosphate (n-C16:0) → 1-hexadecanoyl-sn-glycerol 3-phosphate + H+ + Phosphate  (cytosol)
   Genes: WP_031504560.1

23. 1-hexadecanoyl-sn-glycerol 3-phosphate O-acyltransferase (n-C16:0), EC 2.3.1.51
   1-hexadecanoyl-sn-glycerol 3-phosphate + Palmitoyl-ACP (n-C16:0ACP) → Acyl carrier protein + 1,2-dihexadecanoyl-sn-glycerol 3-phosphate  (cytosol)
   Genes: WP_031504740.1

24. CDP-diacylglycerol synthetase (n-C16:0), EC 2.7.7.41
   CTP + H+ + 1,2-dihexadecanoyl-sn-glycerol 3-phosphate → CDP-1,2-dihexadecanoylglycerol + Diphosphate  (cytosol)
   Genes: WP_031502817.1 or WP_031503990.1

25. CDPPT160
   CDP-1,2-dihexadecanoylglycerol + Myo-Inositol → CMP + H+ + Phosphatidyl 1D myo inositol  (cytosol)

26. Phosphatidylglycerol synthase (n-C16:0), EC 2.7.8.5
   CDP-1,2-dihexadecanoylglycerol + Glycerol 3-phosphate → CMP + H+ + Phosphatidylglycerophosphate (dihexadecanoyl, n-C16:0)  (cytosol)
   Genes: WP_031504675.1

27. Phosphatidylglycerol phosphate phosphatase (n-C16:0), EC 3.1.3.27
   H2O + Phosphatidylglycerophosphate (dihexadecanoyl, n-C16:0) → Phosphatidylglycerol (dihexadecanoyl, n-C16:0) + Phosphate  (cytosol)

28. Acyl-(acyl carrier protein):phosphate acyltransferase (C16:1)
   H+ + Cis-hexadec-9-enoyl-[acyl-carrier protein] (n-C16:1) + Phosphate → Acyl carrier protein + Hexadecanoyl-phosphate (n-C16:1)  (cytosol)
   Genes: WP_031503427.1 or (WP_031503427.1 and WP_031503970.1)

29. Acyl-phosphate:glycerol-3-phosphate acyltransferase (C16:1)
   Glycerol 3-phosphate + Hexadecanoyl-phosphate (n-C16:1) → 1-hexadec-9-enoyl-sn-glycerol 3-phosphate + H+ + Phosphate  (cytosol)
   Genes: WP_031504560.1

30. 1-hexadec-7-enoyl-sn-glycerol 3-phosphate O-acyltransferase (n-C16:1), EC 2.3.1.51
   1-hexadec-9-enoyl-sn-glycerol 3-phosphate + Cis-hexadec-9-enoyl-[acyl-carrier protein] (n-C16:1) → Acyl carrier protein + 1,2-dihexadec-9-enoyl-sn-glycerol 3-phosphate  (cytosol)

31. CDP-diacylglycerol synthetase (n-C16:1), EC 2.7.7.41
   CTP + H+ + 1,2-dihexadec-9-enoyl-sn-glycerol 3-phosphate → CDP-1,2-dihexadec-9-enoylglycerol + Diphosphate  (cytosol)
   Genes: WP_031502817.1

32. CDP-Diacylglycerol pyrophostatase (n-C16:1), EC 3.6.1.26
   CDP-1,2-dihexadec-9-enoylglycerol + H2O → CMP + 2 H+ + 1,2-dihexadec-9-enoyl-sn-glycerol 3-phosphate  (cytosol)

33. Acyl-(acyl carrier protein):phosphate acyltransferase (C18:0)
   H+ + Octadecanoyl-ACP (n-C18:0ACP) + Phosphate → Acyl carrier protein + Octadecanoyl-phosphate (n-C18:0)  (cytosol)
   Genes: WP_031503427.1 or (WP_031503427.1 and WP_031503970.1)

34. Acyl-phosphate:glycerol-3-phosphate acyltransferase (C18:0)
   Glycerol 3-phosphate + Octadecanoyl-phosphate (n-C18:0) → 1-octadecanoyl-sn-glycerol 3-phosphate + H+ + Phosphate  (cytosol)
   Genes: WP_031504560.1

35. 1-octadecanoyl-sn-glycerol 3-phosphate O-acyltransferase (n-C18:0), EC 2.3.1.51
   1-octadecanoyl-sn-glycerol 3-phosphate + Octadecanoyl-ACP (n-C18:0ACP) → Acyl carrier protein + 1,2-dioctadecanoyl-sn-glycerol 3-phosphate  (cytosol)

36. CDP-diacylglycerol synthetase (n-C18:0), EC 2.7.7.41
   CTP + H+ + 1,2-dioctadecanoyl-sn-glycerol 3-phosphate → CDP-1,2-dioctadecanoylglycerol + Diphosphate  (cytosol)
   Genes: WP_031502817.1

37. Phosphatidylserine syntase (n-C18:0), EC 2.7.8.8
   CDP-1,2-dioctadecanoylglycerol + L-Serine → CMP + H+ + Phosphatidylserine (dioctadecanoyl, n-C18:0)  (cytosol)

38. Phosphatidylserine decarboxylase (n-C18:0), EC 4.1.1.65
   H+ + Phosphatidylserine (dioctadecanoyl, n-C18:0) → CO2 + Phosphatidylethanolamine (dioctadecanoyl, n-C18:0)  (cytosol)

39. Phosphatidate phosphatase (n-C18:0)
   H2O + 1,2-dioctadecanoyl-sn-glycerol 3-phosphate → 1,2-Diacyl-sn-glycerol (dioctadecanoyl, n-C18:0) + Phosphate  (cytosol)

40. Diacylglycerol kinase (n-C18:0)
   1,2-Diacyl-sn-glycerol (dioctadecanoyl, n-C18:0) + ATP → ADP + H+ + 1,2-dioctadecanoyl-sn-glycerol 3-phosphate  (cytosol)
   Genes: WP_051368908.1

41. Acyl-(acyl carrier protein):phosphate acyltransferase (C18:1)
   H+ + Cis-octadec-11-enoyl-[acyl-carrier protein] (n-C18:1) + Phosphate → Acyl carrier protein + Octadecanoyl-phosphate (n-C18:1)  (cytosol)
   Genes: WP_031503427.1 or (WP_031503427.1 and WP_031503970.1)

42. Acyl-phosphate:glycerol-3-phosphate acyltransferase (C18:1)
   Glycerol 3-phosphate + Octadecanoyl-phosphate (n-C18:1) → 1-octadec-11-enoyl-sn-glycerol 3-phosphate + H+ + Phosphate  (cytosol)
   Genes: WP_031504560.1

43. 1-octadec-7-enoyl-sn-glycerol 3-phosphate O-acyltransferase (n-C18:1), EC 2.3.1.51
   1-octadec-11-enoyl-sn-glycerol 3-phosphate + Cis-octadec-11-enoyl-[acyl-carrier protein] (n-C18:1) → Acyl carrier protein + 1,2-dioctadec-11-enoyl-sn-glycerol 3-phosphate  (cytosol)

44. CDP-diacylglycerol synthetase (n-C18:1), EC 2.7.7.41
   CTP + H+ + 1,2-dioctadec-11-enoyl-sn-glycerol 3-phosphate → CDP-1,2-dioctadec-11-enoylglycerol + Diphosphate  (cytosol)
   Genes: WP_031502817.1

45. Phosphatidylglycerol synthase (n-C18:1), EC 2.7.8.5
   CDP-1,2-dioctadec-11-enoylglycerol + Glycerol 3-phosphate → CMP + H+ + Phosphatidylglycerophosphate (dioctadec-11-enoyl, n-C18:1)  (cytosol)

46. Phosphatidylserine syntase (n-C18:1), EC 2.7.8.8
   CDP-1,2-dioctadec-11-enoylglycerol + L-Serine → CMP + H+ + Phosphatidylserine (dioctadec-11-enoyl, n-C18:1)  (cytosol)

47. Phosphatidylserine decarboxylase (n-C18:1), EC 4.1.1.65
   H+ + Phosphatidylserine (dioctadec-11-enoyl, n-C18:1) → CO2 + Phosphatidylethanolamine (dioctadec-11-enoyl, n-C18:1)  (cytosol)

48. Diacylglycerol kinase (n-C16:0), EC 2.7.1.107
   1,2-Diacyl-sn-glycerol (dihexadecanoyl, n-C16:0) + ATP → ADP + H+ + 1,2-dihexadecanoyl-sn-glycerol 3-phosphate  (cytosol)
   Genes: WP_051368908.1

49. Diacylglycerol kinase (n-C18:1)
   1,2-Diacyl-sn-glycerol (dioctadec-11-enoyl, n-C18:1) + ATP → ADP + H+ + 1,2-dioctadec-11-enoyl-sn-glycerol 3-phosphate  (cytosol)
   Genes: WP_051368908.1

50. Lysophospholipase L2 (2-acylglycerophosphotidate, n-C12:0), EC 3.1.1.5
   2-dodecanoyl-sn-glycerol 3-phosphate + H2O → Dodecanoate (n-C12:0) + Glycerol 3-phosphate + 2 H+  (cytosol)

51. Glycerol-3-phosphate acyltransferase (C12:0), EC 2.3.1.15
   Dodecanoyl-ACP (n-C12:0ACP) + Glycerol 3-phosphate → 1-dodecanoyl-sn-glycerol 3-phosphate + Acyl carrier protein  (cytosol)
   Genes: WP_031503427.1

52. Glycerol-3-phosphate acyltransferase (C14:0), EC 2.3.1.15
   Glycerol 3-phosphate + Myristoyl-ACP (n-C14:0ACP) → 1-tetradecanoyl-sn-glycerol 3-phosphate + Acyl carrier protein  (cytosol)
   Genes: WP_031503427.1

53. Glycerol-3-phosphate acyltransferase (C16:0), EC 2.3.1.15
   Glycerol 3-phosphate + Palmitoyl-ACP (n-C16:0ACP) → 1-hexadecanoyl-sn-glycerol 3-phosphate + Acyl carrier protein  (cytosol)
   Genes: WP_031503427.1 or WP_081708915.1

54. Glycerol-3-phosphate acyltransferase (C16:1), EC 2.3.1.15
   Glycerol 3-phosphate + Cis-hexadec-9-enoyl-[acyl-carrier protein] (n-C16:1) → 1-hexadec-9-enoyl-sn-glycerol 3-phosphate + Acyl carrier protein  (cytosol)
   Genes: WP_031503427.1 or WP_081708915.1

55. Glycerol-3-phosphate acyltransferase (C18:0), EC 2.3.1.15
   Glycerol 3-phosphate + Octadecanoyl-ACP (n-C18:0ACP) → 1-octadecanoyl-sn-glycerol 3-phosphate + Acyl carrier protein  (cytosol)
   Genes: WP_031503427.1 or WP_081708915.1

56. Glycerol-3-phosphate acyltransferase (C18:1), EC 2.3.1.15
   Glycerol 3-phosphate + Cis-octadec-11-enoyl-[acyl-carrier protein] (n-C18:1) → 1-octadec-11-enoyl-sn-glycerol 3-phosphate + Acyl carrier protein  (cytosol)
   Genes: WP_031503427.1 or WP_081708915.1

57. Glycerol-3-phosphate dehydrogenase (NAD), EC 1.1.1.94
   Glycerol 3-phosphate + NAD+ ⇌ Dihydroxyacetone phosphate + H+ + NADH  (cytosol)
   Genes: WP_031502493.1 or WP_031504690.1

58. Lysophospholipase L2 (2-acylglycerophosphotidate, n-C14:0), EC 3.1.1.5
   2-tetradecanoyl-sn-glycerol 3-phosphate + H2O → Glycerol 3-phosphate + 2 H+ + Tetradecanoate (n-C14:0)  (cytosol)

59. Lysophospholipase L2 (2-acylglycerophosphotidate, n-C16:1)
   2-hexadec-9-enoyl-sn-glycerol 3-phosphate + H2O → Glycerol 3-phosphate + 2 H+ + Hexadecenoate (n-C16:1)  (cytosol)

60. Lysophospholipase L2 (2-acylglycerophosphotidate, n-C18:0), EC 3.1.1.5
   2-octadecanoyl-sn-glycerol 3-phosphate + H2O → Glycerol 3-phosphate + 2 H+ + Octadecanoate (n-C18:0)  (cytosol)

61. Lysophospholipase L2 (2-acylglycerophosphoethanolamine, n-C12:0)
   2-Acyl-sn-glycero-3-phosphoethanolamine (n-C12:0) + H2O → Dodecanoate (n-C12:0) + Sn-Glycero-3-phosphoethanolamine + H+  (cytosol)

62. Glycerophosphodiester phosphodiesterase (Glycerophosphoethanolamine), EC 3.1.4.46
   Sn-Glycero-3-phosphoethanolamine + H2O → Ethanolamine + Glycerol 3-phosphate + H+  (cytosol)
   Genes: WP_031504300.1

63. Lysophospholipase L2 (2-acylglycerophosphoethanolamine, n-C14:0)
   2-Acyl-sn-glycero-3-phosphoethanolamine (n-C14:0) + H2O → Sn-Glycero-3-phosphoethanolamine + H+ + Tetradecanoate (n-C14:0)  (cytosol)

64. Lysophospholipase L2 (2-acylglycerophosphoethanolamine, n-C18:0), EC 3.1.1.5
   2-Acyl-sn-glycero-3-phosphoethanolamine (n-C18:0) + H2O → Sn-Glycero-3-phosphoethanolamine + H+ + Octadecanoate (n-C18:0)  (cytosol)
   Genes: WP_031502814.1

65. Lysophospholipase L2 (2-acylglycerophosphoethanolamine, n-C18:1)
   2-Acyl-sn-glycero-3-phosphoethanolamine (n-C18:1) + H2O → Sn-Glycero-3-phosphoethanolamine + H+ + Octadecenoate (n-C18:1)  (cytosol)

66. Phosphatidate phosphatase (periplasmic, n-C18:1)
   H2O + 1,2-dioctadec-11-enoyl-sn-glycerol 3-phosphate → 1,2-Diacyl-sn-glycerol (dioctadec-11-enoyl, n-C18:1) + Phosphate  (periplasm)

67. Phosphatidylglycerol phosphate phosphatase (periplasm, n-C16:0), EC 3.1.3.27
   H2O + Phosphatidylglycerophosphate (dihexadecanoyl, n-C16:0) → Phosphatidylglycerol (dihexadecanoyl, n-C16:0) + Phosphate  (periplasm)

68. Cardiolipin synthase (periplasmic, n-C16:0)
   2 Phosphatidylglycerol (dihexadecanoyl, n-C16:0) ⇌ Cardiolipin (tetrahexadecanoyl, n-C16:0) + Glycerol  (periplasm)

69. Cardiolipin hydrolase (periplasm, n-C16:0)
   Cardiolipin (tetrahexadecanoyl, n-C16:0) + H2O → H+ + 1,2-dihexadecanoyl-sn-glycerol 3-phosphate + Phosphatidylglycerol (dihexadecanoyl, n-C16:0)  (periplasm)

70. Phospholipase A2 (phosphatidate, n-C16:0) (periplasm), EC 3.1.1.4
   H2O + 1,2-dihexadecanoyl-sn-glycerol 3-phosphate → 1-hexadecanoyl-sn-glycerol 3-phosphate + H+ + Hexadecanoate (n-C16:0)  (periplasm)

71. Lysophospholipase L1 (2-acylglycerophosphotidate, n-C16:0) (periplasm), EC 3.1.1.5
   1-hexadecanoyl-sn-glycerol 3-phosphate + H2O → Glycerol 3-phosphate + H+ + Hexadecanoate (n-C16:0)  (periplasm)

72. Phosphatidylglycerol phosphate phosphatase (periplasm, n-C18:1), EC 3.1.3.27
   H2O + Phosphatidylglycerophosphate (dioctadec-11-enoyl, n-C18:1) → Phosphatidylglycerol (dioctadec-11-enoyl, n-C18:1) + Phosphate  (periplasm)

73. Phospholipase A2 (phosphatidylglycerol, n-C18:1) (periplasm)
   H2O + Phosphatidylglycerol (dioctadec-11-enoyl, n-C18:1) → 1-Acyl-sn-glycero-3-phosphoglycerol (n-C18:1) + H+ + Octadecenoate (n-C18:1)  (periplasm)

74. Lysophospholipase L1 (2-acylglycerophosphoglycerol, n-C18:1) (periplasm)
   1-Acyl-sn-glycero-3-phosphoglycerol (n-C18:1) + H2O → Glycerophosphoglycerol + H+ + Octadecenoate (n-C18:1)  (periplasm)

75. Phospholipase A1 (phosphatidate, n-C12:0) (periplasm), EC 3.1.1.32
   H2O + 1,2-didodecanoyl-sn-glycerol 3-phosphate → 2-dodecanoyl-sn-glycerol 3-phosphate + Dodecanoate (n-C12:0)  (periplasm)

76. Phospholipase A1 (phosphatidate, n-C14:0) (periplasm), EC 3.1.1.32
   H2O + 1,2-ditetradecanoyl-sn-glycerol 3-phosphate → 2-tetradecanoyl-sn-glycerol 3-phosphate + Tetradecanoate (n-C14:0)  (periplasm)

77. Phospholipase A1 (phosphatidate, n-C16:1) (periplasm)
   H2O + 1,2-dihexadec-9-enoyl-sn-glycerol 3-phosphate → 2-hexadec-9-enoyl-sn-glycerol 3-phosphate + Hexadecenoate (n-C16:1)  (periplasm)

78. Phospholipase A1 (phosphatidate, n-C18:0) (periplasm), EC 3.1.1.32
   H2O + 1,2-dioctadecanoyl-sn-glycerol 3-phosphate → 2-octadecanoyl-sn-glycerol 3-phosphate + Octadecanoate (n-C18:0)  (periplasm)

79. Phospholipase A1 (phosphatidylethanolamine, n-C12:0) (periplasm)
   H2O + Phosphatidylethanolamine (didodecanoyl, n-C12:0) → 2-Acyl-sn-glycero-3-phosphoethanolamine (n-C12:0) + Dodecanoate (n-C12:0) + H+  (periplasm)

80. Phospholipase A1 (phosphatidylethanolamine, n-C14:0) (periplasm)
   H2O + Phosphatidylethanolamine (ditetradecanoyl, n-C14:0) → 2-Acyl-sn-glycero-3-phosphoethanolamine (n-C14:0) + H+ + Tetradecanoate (n-C14:0)  (periplasm)

81. Phospholipase A1 (phosphatidylethanolamine, n-C14:1) (periplasm)
   H2O + Phosphatidylethanolamine (ditetradec-7-enoyl, n-C14:1) → 2-Acyl-sn-glycero-3-phosphoethanolamine (n-C14:1) + H+ + Tetradecenoate (n-C14:1)  (periplasm)

82. Phospholipase A1 (phosphatidylethanolamine, n-C16:0) (periplasm), EC 3.1.1.32
   H2O + Phosphatidylethanolamine (dihexadecanoyl, n-C16:0) → 2-Acyl-sn-glycero-3-phosphoethanolamine (n-C16:0) + H+ + Hexadecanoate (n-C16:0)  (periplasm)

83. Phospholipase A1 (phosphatidylethanolamine, n-C18:0) (periplasm), EC 3.1.1.32
   H2O + Phosphatidylethanolamine (dioctadecanoyl, n-C18:0) → 2-Acyl-sn-glycero-3-phosphoethanolamine (n-C18:0) + H+ + Octadecanoate (n-C18:0)  (periplasm)

84. Phospholipase A1 (phosphatidylethanolamine, n-C18:1) (periplasm)
   H2O + Phosphatidylethanolamine (dioctadec-11-enoyl, n-C18:1) → 2-Acyl-sn-glycero-3-phosphoethanolamine (n-C18:1) + H+ + Octadecenoate (n-C18:1)  (periplasm)

Genes: WP_031503427.1, WP_031503970.1, WP_031504740.1, WP_031504560.1, WP_051368908.1, WP_031502817.1, WP_031503990.1, WP_081708915.1, WP_031502493.1, WP_031504690.1, WP_031504300.1, WP_031502814.1, WP_031504675.1

Subsystem: Glycerophospholipid metabolism